A KEGG organism pathway
Organism: Nocardiopsis flavescens (Prokaryotes > Bacteria > Actinomycetota > Nocardiopsis)
The steps and any description are KEGG's general ones. This genome's genes are matched to them by orthology.
Only part of this genome's gene assignments is listed here.

## Interactions and regulation (reference wiring, genes placed by orthology)
dndA activates HUT17_02990 [TST].

## Genes
HUT17_02990: sulfurtransferase [K01011; EC 2.8.1.1, 2.8.1.2]
moaC (HUT17_04250): cyclic pyranopterin monophosphate synthase MoaC [K03637; EC 4.6.1.17]
dndA (HUT17_03200): cysteine desulfurase DndA [K04487; EC 2.8.1.7]

This pathway is Sulfur relay system - Nocardiopsis flavescens.
KEGG pathway nfe04122
Class: Genetic Information Processing > Folding, sorting and degradation
